Organism: Homo sapiens

Components:
- MARK3 (MAP/microtubule affinity-regulating kinase 3, UniProt P27448)
- MARK2 (Serine/threonine-protein kinase MARK2, UniProt Q7KZI7)

hu.MAP: huMAP3_09266.1
Evidence: machine learning method evidence used in automatic assertion (ECO:0008004)

Complex: Predicted complex MARK2-MARK3
Complex Portal accession: CPX-23473